Organism: Bos taurus

Ligands in cell-cell communication lists:
DHH: listed by ConnectomeDB2025; inferred from the human pair; PMID 20519495
IHH: listed by ConnectomeDB2025; inferred from the human pair; PMID 20519495
SHH: listed by ConnectomeDB2025; inferred from the human pair; PMID 16647304, 17086203

Receptor: BOC